# Lipid metabolism > sphingolipid metabolism > sphingolipid phosphorylation > sphingosine kinase

Organism: Chenopodium quinoa
Source: MapMan bin assignment (MapMan store resource 546)

Genes assigned to this bin (2):
- aur62016908-ra
- aur62014726-ra

Identifier: 5.4.5.2
Parent bin: Lipid metabolism > sphingolipid metabolism > sphingolipid phosphorylation
